# Nucleotide excision repair - Mycolicibacterium fallax
KEGG pathway mfx03420
Organism: Mycolicibacterium fallax (Prokaryotes > Bacteria > Actinomycetota > Mycolicibacterium)
The steps and any description are KEGG's general ones. This genome's genes are matched to them by orthology.
Class: Genetic Information Processing > Replication and repair

[Genes]
mfd (MFAL_37290): transcription-repair-coupling factor [K03723; EC 5.6.2.4]
uvrA (MFAL_10740): UvrABC system protein [K03701]
uvrB (MFAL_08120): UvrABC system protein [K03702]
uvrC (MFAL_06090): UvrABC system protein [K03703]
